Two-component system - Chitinophaga pollutisoli
KEGG pathway cpol02020
Organism: Chitinophaga pollutisoli (Prokaryotes > Bacteria > Bacteroidota > Chitinophaga)
The steps and any description are KEGG's general ones. This genome's genes are matched to them by orthology.
Only part of this genome's gene assignments is listed here.
Class: Environmental Information Processing > Signal transduction

Two-component signal transduction systems enable bacteria to sense, respond, and adapt to changes in their environment or in their intracellular state. Each two-component system consists of a sensor protein-histidine kinase (HK) and a response regulator (RR). In the prototypical two-component pathway, the sensor HK phosphorylates its own conserved His residue in response to a signal(s) in the environment. Subsequently, the phosphoryl group of HK is transferred onto a specific Asp residue on the RR. The activated RR can then effect changes in cellular physiology, often by regulating gene expression. Two-component pathways thus often enable cells to sense and respond to stimuli by inducing changes in transcription.

## Genes
WJU16_01315: glycoside hydrolase family 9 protein [K01179; EC 3.2.1.4]
kdpA (WJU16_12710): potassium-transporting ATPase potassium-binding subunit [K01546]
kdpB (WJU16_12705): potassium-transporting ATPase ATP-binding subunit [K01547; EC 7.2.2.6]
kdpC (WJU16_12700): potassium-transporting ATPase KdpC subunit [K01548]
wecB (WJU16_11315): UDP-N-acetylglucosamine 2-epimerase (non-hydrolysing) [K01791; EC 5.1.3.14]
WJU16_12605: polysaccharide biosynthesis/export family protein [K01991]
dnaA (WJU16_10275): chromosomal replication initiator protein [K02313]
rpoN (WJU16_13985): RNA polymerase sigma-54 factor [K03092]
WJU16_09970: FecR domain-containing protein [K07165]
WJU16_10155: c-type cytochrome [K08738]
WJU16_10885: TolC family protein [K12340]
WJU16_13165: TolC family protein [K12340]
WJU16_16205: TolC family protein [K12340]
